# RNA biosynthesis > RNA polymerase II-dependent transcription > transcription co-activation > MEDIATOR complex > head module > component MED22

Organism: Setaria viridis
Source: MapMan bin assignment (PLAZA 5.0)

Genes assigned to this bin (1):
- LOC117854869 (mediator of RNA polymerase II transcription subunit 22a)

Identifier: 15.3.4.4.1.8
Parent bin: RNA biosynthesis > RNA polymerase II-dependent transcription > transcription co-activation > MEDIATOR complex > head module
